Sulfur metabolism - Phenylobacterium montanum
KEGG pathway caul00920
Organism: Phenylobacterium montanum (Prokaryotes > Bacteria > Alphaproteobacteria > Phenylobacterium)
Derived from the reference map by orthology, which does not show that the pathway is active here.
Class: Metabolism > Energy metabolism

[Cysteine biosynthesis, serine => cysteine (module M00021, complete in this genome)]
Step 1: L-Serine => O-Acetyl-L-serine. L-Serine + Acetyl-CoA <=> O-Acetyl-L-serine + CoA (R00586, EC 2.3.1.30). Catalysed by serine O-acetyltransferase: cysE (KCG34_09645).
Step 2: O-Acetyl-L-serine + Hydrogen sulfide => L-Cysteine. O-Acetyl-L-serine + Hydrogen sulfide <=> L-Cysteine + Acetate (R00897, EC 2.5.1.47). Catalysed by cysteine synthase: KCG34_03390, cysK (KCG34_21625).

[Assimilatory sulfate reduction, sulfate => H2S (module M00176, partly present)]
Step 1: Sulfate <=> Adenylyl sulfate. ATP + Sulfate <=> Diphosphate + Adenylyl sulfate (R00529, EC 2.7.7.4). Catalysed by bifunctional enzyme CysN/CysC: cysN (KCG34_00005), cysN (KCG34_03955); sulfate adenylyltransferase subunit 2: cysD (KCG34_00010), cysD (KCG34_03950).
Step 2: Adenylyl sulfate => 3'-Phosphoadenylyl sulfate. ATP + Adenylyl sulfate <=> ADP + 3'-Phosphoadenylyl sulfate (R00509, EC 2.7.1.25). Catalysed by bifunctional enzyme CysN/CysC: cysN.
Step 3: 3'-Phosphoadenylyl sulfate => Sulfite. Thioredoxin + 3'-Phosphoadenylyl sulfate <=> Thioredoxin disulfide + Sulfite + Adenosine 3',5'-bisphosphate (R02021, EC 1.8.4.8). Catalysed by phosphoadenosine phosphosulfate reductase: KCG34_02325.
Step 4: Sulfite <=> Hydrogen sulfide. Hydrogen sulfide + 3 NADP+ + 3 H2O <=> Sulfite + 3 NADPH + 3 H+ (R00858, EC 1.8.1.2). Catalysed by sulfite reductase (NADPH) hemoprotein beta-component: KCG34_02315.

[Dimethylsulfoniopropionate (DMSP) degradation, demethylation pathway, DMSP => methanethiol (module M00990, partly present)]
Step 1: S,S-Dimethyl-beta-propiothetin => 3-(Methylthio)propanoate. Reaction R10333. No gene is listed for this step.
Step 2: 3-(Methylthio)propanoate => 3-(Methylthio)propanoyl-CoA. ATP + 3-(Methylthio)propanoate + CoA <=> AMP + Diphosphate + 3-(Methylthio)propanoyl-CoA (R10820, EC 6.2.1.44). Catalysed by 3-(methylthio)propionyl---CoA ligase: KCG34_16285, KCG34_18905.
Step 3: 3-(Methylthio)propanoyl-CoA => 3-(Methylthio)acryloyl-CoA. 3-(Methylthio)propanoyl-CoA + Acceptor <=> 3-(Methylthio)acryloyl-CoA + Reduced acceptor (R11130, EC 1.3.99.41). Catalysed by 3-(methylsulfanyl)propanoyl-CoA dehydrogenase: KCG34_12920, KCG34_19975.
Step 4: 3-(Methylthio)acryloyl-CoA => Methanethiol + Acetaldehyde. Reaction R10936. No gene is listed for this step.

[Further reactions]
  Thiosulfate => Tetrathionate. 2 Thiosulfate + 2 Ferricytochrome c <=> Tetrathionate + 2 Ferrocytochrome c (R00029, EC 1.8.2.2). Catalysed by thiosulfate dehydrogenase: KCG34_11650.
  3'-Phosphoadenylyl sulfate => Adenylyl sulfate. 3'-Phosphoadenylyl sulfate + H2O <=> Adenylyl sulfate + Orthophosphate (R00508, EC 3.1.3.7). Catalysed by 3'(2'), 5'-bisphosphate nucleotidase: cysQ (KCG34_05830), cysQ (KCG34_16865).
  Sulfite => Sulfate. Sulfite + H2O + 2 Ferricytochrome c <=> Sulfate + 2 Ferrocytochrome c + 2 H+ (R00528, EC 1.8.2.1). Catalysed by sulfite dehydrogenase (cytochrome) subunit B: KCG34_14565; sulfite dehydrogenase (cytochrome) subunit A: KCG34_14560.
  O-Succinyl-L-homoserine + Hydrogen sulfide => Succinate + L-Homocysteine. O-Succinyl-L-homoserine + Hydrogen sulfide <=> L-Homocysteine + Succinate (R01288, EC 2.5.1.-). Catalysed by O-succinylhomoserine sulfhydrylase: metZ (KCG34_20175).
  Hydrogen sulfide => Polysulfide. n Hydrogen sulfide + n Quinone <=> Polysulfide + n Hydroquinone (R10152, EC 1.8.5.4). Catalysed by sulfide:quinone oxidoreductase: KCG34_02250.
  Methanethiol => Dimethyl sulfide. S-Adenosyl-L-methionine + Methanethiol <=> S-Adenosyl-L-homocysteine + Dimethyl sulfide (R11546, EC 2.1.1.334). Catalysed by methanethiol S-methyltransferase: KCG34_10030.
  Thiosulfate => Sulfite. Thiosulfate + Cyanide ion <=> Sulfite + Thiocyanate (R01931, EC 2.8.1.1). Catalysed by thiosulfate/3-mercaptopyruvate sulfurtransferase: sseA (KCG34_03395).
  Tetrathionate => Thiosulfate. Tetrathionate + 2 e- <=> 2 Thiosulfate (R10150). Catalysed by tetrathionate reductase subunit B: KCG34_10310.
  L-Homoserine => O-Succinyl-L-homoserine. Succinyl-CoA + L-Homoserine <=> CoA + O-Succinyl-L-homoserine (R01777, EC 2.3.1.46). Catalysed by homoserine O-acetyltransferase/O-succinyltransferase: KCG34_13245, KCG34_15545; homoserine O-succinyltransferase/O-acetyltransferase: KCG34_22955, KCG34_24830.
  Alkanesulfonate => Sulfite. Alkanesulfonate + Reduced FMN + Oxygen <=> Aldehyde + FMN + Sulfite + H2O (R07210, EC 1.14.14.5). Catalysed by FMN reductase: KCG34_02150, KCG34_09440.
  Methanesulfonic acid => Sulfite. Methanesulfonic acid + Reduced FMN + Oxygen <=> FMN + Sulfite + H2O + Formaldehyde (R10206, EC 1.14.14.34, 1.14.14.5). Catalysed by FMN reductase: KCG34_02150, KCG34_09440.

[Other genes on the map]
  KCG34_11555: sulfate ABC transporter substrate-binding protein [K23163]
  cysT (KCG34_11560): sulfate ABC transporter permease subunit CysT [K02046]
  cysW (KCG34_11565): sulfate ABC transporter permease subunit CysW [K02047]
  KCG34_11570: sulfate/molybdate ABC transporter ATP-binding protein [K02045; EC 7.3.2.3]

[Modules complete in this genome]
  Cysteine biosynthesis, serine => cysteine (M00021)
